MapMan bin: Protein modification > phosphorylation > protein serine/threonine phosphatase superfamily > PPP Fe-Zn-dependent phosphatase families > PPKL-class phosphatase (BSU/BSL)
Species: Brassica rapa
Database: MapMan bin assignment (PLAZA 5.0)
Identifier: 18.4.25.1.7
Parent bin: Protein modification > phosphorylation > protein serine/threonine phosphatase superfamily > PPP Fe-Zn-dependent phosphatase families

Genes assigned to this bin (5):
BraA02t07495Z BraA03t12243Z BraA04t17643Z BraA08t35426Z BraA09t41935Z
